# Fatty acid degradation - Acropora muricata (staghorn coral)
KEGG pathway amua00071
Organism: Acropora muricata (staghorn coral) (Eukaryotes > Animals > other Eumetazoa > Cnidarians)
Genes are placed on KEGG's reference pathway by orthology. The organism may not use every step.
Only part of this genome's gene assignments is listed here.
Class: Metabolism > Lipid metabolism

[Reactions]
* 3-Oxopalmitoyl-CoA <=> Tetradecanoyl-CoA + Acetyl-CoA. Tetradecanoyl-CoA + Acetyl-CoA <=> CoA + 3-Oxopalmitoyl-CoA (R03991, EC 2.3.1.16). Catalysed by acetyl-CoA acyltransferase 2: 136929433.
* 3-Oxotetradecanoyl-CoA <=> Lauroyl-CoA + Acetyl-CoA. Lauroyl-CoA + Acetyl-CoA <=> CoA + 3-Oxotetradecanoyl-CoA (R03858, EC 2.3.1.16). Catalysed by acetyl-CoA acyltransferase 2: 136929433.
* 3-Oxododecanoyl-CoA <=> Decanoyl-CoA + Acetyl-CoA. Decanoyl-CoA + Acetyl-CoA <=> CoA + 3-Oxododecanoyl-CoA (R04742, EC 2.3.1.16). Catalysed by acetyl-CoA acyltransferase 2: 136929433.
* 3-Oxodecanoyl-CoA <=> Octanoyl-CoA + Acetyl-CoA. Octanoyl-CoA + Acetyl-CoA <=> CoA + 3-Oxodecanoyl-CoA (R03778, EC 2.3.1.16). Catalysed by acetyl-CoA acyltransferase 2: 136929433.
* 3-Oxooctanoyl-CoA <=> Hexanoyl-CoA + Acetyl-CoA. Hexanoyl-CoA + Acetyl-CoA <=> CoA + 3-Oxooctanoyl-CoA (R04747, EC 2.3.1.16). Catalysed by acetyl-CoA acyltransferase 2: 136929433.
* 3-Oxohexanoyl-CoA <=> Butanoyl-CoA + Acetyl-CoA. Acetyl-CoA + Butanoyl-CoA <=> CoA + 3-Oxohexanoyl-CoA (R01177, EC 2.3.1.16). Catalysed by acetyl-CoA acyltransferase 2: 136929433.
* Acetoacetyl-CoA <=> Acetyl-CoA. 2 Acetyl-CoA <=> CoA + Acetoacetyl-CoA (R00238, EC 2.3.1.16). Catalysed by acetyl-CoA acyltransferase 2: 136929433.
* Aldehyde <=> Fatty acid. Aldehyde + NAD+ + H2O <=> Fatty acid + NADH + H+ (R00631, EC 1.2.1.3). Catalysed by aldehyde dehydrogenase family 9 member A1: 136930866.
